# Protein biosynthesis > organelle machinery > plastidial ribosome > large ribosomal subunit proteome > component psRPL13

Organism: Coffea canephora
Source: MapMan bin assignment (PLAZA 5.0)

Genes assigned to this bin (1):
- Cc05_g10750

Identifier: 17.7.2.1.11
Parent bin: Protein biosynthesis > organelle machinery > plastidial ribosome > large ribosomal subunit proteome
